Organism: Schrenkiella parvula
Source: MapMan bin assignment (PLAZA 5.0)

Genes assigned to this bin (1):
- Sp2g08980

MapMan bin: RNA processing > RNA surveillance > exosome complex > associated co-factor activities > regulatory cofactor (RIPR)
Identifier: 16.4.1.2.8
Parent bin: RNA processing > RNA surveillance > exosome complex > associated co-factor activities
